Organism: Fusarium albosuccineum. Proteins placed by automatic annotation (unreviewed entries).

Member: gamma-glutamyltransferase (EC 2.3.2.2); glutathione gamma-glutamate hydrolase (EC 3.4.19.13). Genes: FALBO_12899 (A0A8H4PGT0)
  an N-terminal (5-L-glutamyl)-[peptide] + an alpha-amino acid = 5-L-glutamyl amino acid + an N-terminal L-alpha-aminoacyl-[peptide] [RHEA:23904]
  an S-substituted glutathione + H2O = an S-substituted L-cysteinylglycine + L-glutamate [RHEA:59468]
  glutathione + H2O = L-cysteinylglycine + L-glutamate [RHEA:28807]
Member: glutathione gamma-glutamate hydrolase (EC 3.4.19.13); gamma-glutamyltransferase (EC 2.3.2.2). Genes: FALBO_869 (A0A8H4LQS6), FALBO_7095 (A0A8H4PB63)
  an S-substituted glutathione + H2O = an S-substituted L-cysteinylglycine + L-glutamate [RHEA:59468]
  glutathione + H2O = L-cysteinylglycine + L-glutamate [RHEA:28807]
  an N-terminal (5-L-glutamyl)-[peptide] + an alpha-amino acid = 5-L-glutamyl amino acid + an N-terminal L-alpha-aminoacyl-[peptide] [RHEA:23904]

Pathway: glutathione metabolism (sulfur metabolism) in Fusarium albosuccineum.
